Glycine biosynthesis I

Organism: Erythranthe guttata
Source: Plant Reactome R-MGU-1119311; GO: glycine biosynthetic process (GO:0006545)

Inferred computationally, by protein orthology, from the curated rice pathway; names of forms and residue numbers follow that pathway's proteins.

Parent pathway: Amino acid biosynthesis

Steps:

1. Glycine hydroxymethyltransferase
Reaction: L-Ser + THF → 5,10-methylene-THF + Gly + H2O
Compartment: cytosol
Enzyme or catalyst: Homologues of SHMT [mitochondrial matrix], glycine hydroxymethyltransferase activity (EC 2.1.2.1)
Where:
  L-Ser = L-serine zwitterion
  THF = (6S)-5,6,7,8-tetrahydrofolate(2-)
  5,10-methylene-THF = (6R)-5,10-methylenetetrahydrofolic acid
  Gly = glycine zwitterion
  Homologues of SHMT = any of Migut.B00818.1, Migut.N01048.1
Follows, from another pathway: dihydrofolate reductase (in Tetrahydrofolate biosynthesis I)
Leads on, in another pathway, to: folylpolyglutamate synthetase (in Folate polyglutamylation I); Formate--tetrahydrofolate ligase (in Folate polyglutamylation I); a 5,10-methylene-tetrahydrofolate+L-glutamate+ATP->a 5,10-methylene-tetrahydrofolate+phosphate+ADP (in Folate polyglutamylation I)

Participating genes (2): Migut.B00818.1, Migut.N01048.1